MapMan bin: RNA biosynthesis > transcriptional regulation > Homeobox  transcription factor superfamily > transcription factor (KNOX)
Species: Zostera marina
Database: MapMan bin assignment (PLAZA 5.0)
Identifier: 15.5.3.4
Parent bin: RNA biosynthesis > transcriptional regulation > Homeobox  transcription factor superfamily

Genes assigned to this bin (8):
Zosma06g08540 Zosma01g33130 Zosma06g02010 Zosma05g18780 Zosma03g27300 Zosma06g00310 Zosma05g26010 Zosma02g17660
